Thiamine diphosphate biosynthesis in Aquella oligotrophica

Class: Cofactor biosynthesis. Proteins placed by automatic annotation (unreviewed entries).

Sub-pathway: 4-methyl-5-(2-phosphoethyl)-thiazole from 5-(2-hydroxyethyl)-4-methylthiazole
Step 1 of 1: hydroxyethylthiazole kinase (EC 2.7.1.50). Genes: thiM (CUN60_11805, A0A2I7N916)
  5-(2-hydroxyethyl)-4-methylthiazole + ATP = 4-methyl-5-(2-phosphooxyethyl)-thiazole + ADP + H(+) [RHEA:24212]

Sub-pathway: thiamine phosphate from 4-amino-2-methyl-5-diphosphomethylpyrimidine and 4-methyl-5-(2-phosphoethyl)-thiazole
Step 1 of 1: thiamine phosphate synthase (EC 2.5.1.3). Genes: thiE (CUN60_11810, A0A2I7N944)
  2-[(2R,5Z)-2-carboxy-4-methylthiazol-5(2H)-ylidene]ethyl phosphate + 4-amino-2-methyl-5-(diphosphooxymethyl)pyrimidine + 2 H(+) = thiamine phosphate + CO2 + diphosphate [RHEA:47844]
  4-methyl-5-(2-phosphooxyethyl)-thiazole + 4-amino-2-methyl-5-(diphosphooxymethyl)pyrimidine + H(+) = thiamine phosphate + diphosphate [RHEA:22328]
  2-(2-carboxy-4-methylthiazol-5-yl)ethyl phosphate + 4-amino-2-methyl-5-(diphosphooxymethyl)pyrimidine + 2 H(+) = thiamine phosphate + CO2 + diphosphate [RHEA:47848]

Not placed at a step:
Other members. Genes: thiD (CUN60_11800, A0A2I7N928)
